DTTP biosynthesis in Actinocatenispora sera

Class: Pyrimidine metabolism. Proteins placed by automatic annotation (unreviewed entries).

Member: thymidylate synthase (FAD) (EC 2.1.1.148). Genes: thyX (Asera_51000, A0A810L8S0)
  dUMP + (6R)-5,10-methylene-5,6,7,8-tetrahydrofolate + NADPH + H(+) = dTMP + (6S)-5,6,7,8-tetrahydrofolate + NADP(+) [RHEA:29043]
